# Predicted complex MKNK2-R3HDM1-RICTOR-TANGO6
Organism: Homo sapiens
Complex Portal accession: CPX-11396

Components:
- R3HDM1 (R3H domain-containing protein 1, UniProt Q15032)
- RICTOR (Rapamycin-insensitive companion of mTOR, UniProt Q6R327)
- TANGO6 (Transport and Golgi organization protein 6 homolog, UniProt Q9C0B7)
- MKNK2 (MAP kinase-interacting serine/threonine-protein kinase 2, UniProt Q9HBH9)

hu.MAP: huMAP3_01311.1
Evidence: machine learning method evidence used in automatic assertion (ECO:0008004)